L-cysteine biosynthesis in Columbina picui

Class: Amino-acid biosynthesis. Proteins placed by automatic annotation (unreviewed entries).

Sub-pathway: L-cysteine from L-homocysteine and L-serine
Step 2 of 2: cystathionine gamma-lyase (EC 4.4.1.1); homocysteine desulfhydrase (EC 4.4.1.2). Genes: Cth (COLPIC_R06429, A0A7K4S8I4)
  L,L-cystathionine + H2O = 2-oxobutanoate + L-cysteine + NH4(+) [RHEA:14005]
  L-homocysteine + H2O = 2-oxobutanoate + hydrogen sulfide + NH4(+) + H(+) [RHEA:14501]
  L-cysteine + H2O = hydrogen sulfide + pyruvate + NH4(+) + H(+) [RHEA:24931]
  L-homoserine = 2-oxobutanoate + NH4(+) [RHEA:24923]
  L-selenocystathionine + H2O = L-selenocysteine + 2-oxobutanoate + NH4(+) [RHEA:31151]
